EMBL GEMs Mycobacterium gordonae DSM 44160: Fatty Acid Degradation
Organism: Mycobacterium gordonae DSM 44160
3 reactions and 10 genes.
The model file names no subsystems; reactions are grouped by the subsystem or pathway that their identifiers have in BiGG, VMH, KEGG or MetaCyc, so a group may be only a fragment of its pathway.

reaction | equation | compartment | EC | gene rule | PMID
Acyl-CoA dehydrogenase (butanoyl-CoA) | Crotonoyl-CoA + H+ + NADH -> Butanoyl-CoA + NAD+ | cytosol | 1.3.99.2 | WP_065137586.1 or WP_069432733.1 or WP_069433637.1 or WP_085087682.1 or WP_085087698.1 | -
Acyl-CoA dehydrogenase (hexanoyl-CoA) | H+ + Trans-Hex-2-enoyl-CoA + NADH -> Hexanoyl-CoA (n-C6:0CoA) + NAD+ | cytosol | 1.3.1.44 | WP_065137586.1 or WP_069433637.1 or WP_085087698.1 | -
Fatty acid  CoA ligase  tetradecanoate | ATP + CoA + Tetradecanoate (n-C14:0) -> AMP + Diphosphate + Tetradecanoyl-CoA (n-C14:0CoA) | cytosol | - | WP_065134578.1 or WP_069433349.1 or WP_069434532.1 or WP_082986301.1 or WP_085088743.1 | -